L-serine biosynthesis in Candidatus Propionivibrio aalborgensis

Class: Amino-acid biosynthesis. Proteins placed by automatic annotation (unreviewed entries).

Sub-pathway: L-serine from 3-phospho-D-glycerate
Step 1 of 3: phosphoglycerate dehydrogenase (EC 1.1.1.95); 2-oxoglutarate reductase (EC 1.1.1.399). Genes: PROAA_1120003 (A0A1A8XFA7), PROAA_1680005 (A0A1A8XKY2)
  (2R)-3-phosphoglycerate + NAD(+) = 3-phosphooxypyruvate + NADH + H(+) [RHEA:12641]
  (R)-2-hydroxyglutarate + NAD(+) = 2-oxoglutarate + NADH + H(+) [RHEA:49612]
Step 2 of 3: phosphoserine transaminase (EC 2.6.1.52). Genes: serC (PROAA_1120004, A0A1A8XHM7), serC (PROAA_1680004, A0A1A8XPE2)
  O-phospho-L-serine + 2-oxoglutarate = 3-phosphooxypyruvate + L-glutamate [RHEA:14329]
  4-(phosphooxy)-L-threonine + 2-oxoglutarate = (R)-3-hydroxy-2-oxo-4-phosphooxybutanoate + L-glutamate [RHEA:16573]
